Pathway: Amino sugar and nucleotide sugar metabolism - Halioglobus sp. Uisw_031
KEGG pathway haui00520
Organism: Halioglobus sp. Uisw_031 (Prokaryotes > Bacteria > other Gammaproteobacteria > Halioglobus)
Projected from a reference pathway through KEGG orthologs, so not all of it need apply to this organism.
Only part of this genome's gene assignments is listed here.
Class: Metabolism > Glycan biosynthesis and metabolism

Reactions:
  UDP-glucose <=> UDP-alpha-D-galactose (R00291, EC 5.1.3.2). Catalysed by UDP-glucose 4-epimerase: galE (ABXT62_14210).
